IMP biosynthesis via salvage pathway in Enterococcus florum

Class: Purine metabolism. Proteins placed by automatic annotation (unreviewed entries).

Sub-pathway: IMP from hypoxanthine
Step 1 of 1: hypoxanthine phosphoribosyltransferase (EC 2.4.2.8). Genes: hpt (NRIC_37090, A0A4P5PHL9)
  GMP + diphosphate = guanine + 5-phospho-alpha-D-ribose 1-diphosphate [RHEA:25424]
  IMP + diphosphate = hypoxanthine + 5-phospho-alpha-D-ribose 1-diphosphate [RHEA:17973]
